MapMan bin: RNA biosynthesis > transcriptional regulation > NF-Y transcription factor complex
Species: Brassica oleracea
Database: MapMan bin assignment (PLAZA 5.0)
Identifier: 15.5.49
Parent bin: RNA biosynthesis > transcriptional regulation
Child terms with annotated genes: RNA biosynthesis > transcriptional regulation > NF-Y transcription factor complex > component NF-YA (18); RNA biosynthesis > transcriptional regulation > NF-Y transcription factor complex > component NF-YB (19); RNA biosynthesis > transcriptional regulation > NF-Y transcription factor complex > component NF-YC (7)

RNA biosynthesis > transcriptional regulation > NF-Y transcription factor complex > component NF-YA (18):
- BolC3t21522H
- BolC2t06521H
- BolC1t05005H
- BolC6t39751H
- BolC3t16452H
- BolC6t36067H
- BolC5t33044H
- BolC3t17424H
- BolC8t51925H
- BolC6t36755H
- BolC3t13167H
- BolC9t59771H
- BolC9t59270H
- BolC1t05678H
- BolC5t31680H
- BolC6t39749H
- BolC4t22992H
- BolC2t09084H

RNA biosynthesis > transcriptional regulation > NF-Y transcription factor complex > component NF-YB (19):
- BolC1t04803H
- BolC2t10976H
- BolC3t14792H
- BolC3t14958H
- BolC3t15456H
- BolC3t17076H
- BolC3t17866H
- BolC4t21656H
- BolC4t22467H
- BolC4t28060H
- BolC5t29462H
- BolC5t30799H
- BolC5t33795H
- BolC7t42711H
- BolC7t43674H
- BolC8t50463H
- BolC9t54129H
- BolC9t55851H
- BolC9t55854H

RNA biosynthesis > transcriptional regulation > NF-Y transcription factor complex > component NF-YC (7):
BolC3t18551H, BolC5t29457H, BolC6t36184H, BolC8t48878H, BolC8t49993H, BolC8t52500H, BolC9t53847H
